# RAB40AL
Organism: Homo sapiens
Evidence: text mining, prediction, high-throughput screens or automatic expansion of pathway diagrams; not curated as such by hand
Identifier: P0C0E4
Protein name: Ras-related protein Rab-40A-like

Text-mined or predicted regulation:
Transcription factors without a cited paper, each regulates transcription of RAB40AL: CTCF, ESR1, FOXA1, TAL1, TFAP2C [PAZAR, DoRothEA confidence D]

Intercellular roles and location: intracellular